One subsystem of EMBL GEMs Cupriavidus basilensis 4G11, a genome-scale metabolic model of Cupriavidus basilensis 4G11: 9 reactions and 6 genes.
The model file names no subsystems; reactions are grouped by the subsystem or pathway that their identifiers have in BiGG, VMH, KEGG or MetaCyc, so a group may be only a fragment of its pathway.

reaction | equation | compartment | EC | gene rule | PMID
D alanyl aminopeptidase | D-Alanyl-D-alanine + H2O -> 2 D-Alanine | extracellular space | 3.4.13.22 | WP_043346995.1 | -
Dihydroxy acid dehydratase  2 3 dihydroxy 3 methylpentanoate | (R)-2,3-Dihydroxy-3-methylpentanoate -> H2O + R 2 Oxo 3 methylpentanoate | cytosol | - | WP_043356250.1 | -
Isoleucine dehydrogenase | H2O + L-Isoleucine + NAD+ <-> H+ + NADH + Ammonium + R 2 Oxo 3 methylpentanoate | cytosol | 1.4.1.20, 1.4.1.9 | WP_043346313.1 | -
Gamma glutamyltransferase | Reduced glutathione + H2O <-> Cys-Gly + L-Glutamate | extracellular space | 3.4.19, 3.4.19.13 | WP_043353305.1 | -
Histidinol phosphate transaminase | L-Glutamate + 3-(Imidazol-4-yl)-2-oxopropyl phosphate -> 2-Oxoglutarate + H+ + L-Histidinol phosphate | cytosol | 2.6.1.9 | WP_043351363.1 | -
Methylmalonate semialdehyde dehydrogenase  acylating | CoA + NAD+ + S Methylmalonate semialdehyde -> CO2 + NADH + Propanoyl-CoA | cytosol | - | - | -
5 deoxyribos 5 ylhomocysteinase | H2O + S-Ribosyl-L-homocysteine -> L-Homocysteine + D-Ribose | cytosol | 4.4.1.21 | - | -
L methionine R oxide reductase  trdrd | Reduced thioredoxin + L methionine R oxide -> H2O + L-Methionine + Oxidized thioredoxin | cytosol | - | WP_043346672.1 | -
L methionine R oxide  H2O2 | Hydrogen peroxide + L-Methionine -> H2O + L methionine R oxide | cytosol | - | WP_043346672.1 | -

Genes: WP_043346995.1, WP_043356250.1, WP_043353305.1, WP_043351363.1, WP_043346313.1, WP_043346672.1

Subsystem: Amino acids and related molecules